Sulfur metabolism in Pseudomonas sp. StFLB209
Subsystem of KBase model GCF_000829415.1, a genome-scale metabolic model of Pseudomonas sp. StFLB209. It holds 5 reactions and 13 genes.
The model file names no subsystems; reactions are grouped by the subsystem or pathway that their identifiers have in BiGG, VMH, KEGG or MetaCyc, so a group may be only a fragment of its pathway.

1. AMP,sulfite:thioredoxin-disulfide oxidoreductase(adenosine-5'-phosphosulfate-forming), EC 1.8.4.10
   APS + trdrd → AMP + H+ + Sulfite + trdox  (cytosol)
   Genes: PSCI_RS24310

2. thiosulfate:cyanide sulfurtranserase, EC 2.8.1.1
   HCN + H2S2O3 ⇌ H+ + Sulfite + Thiocyanate  (cytosol)
   Genes: PSCI_RS06325

3. hydrogen-sulfide:NADP+ oxidoreductase, EC 1.8.1.2, 1.8.2.2
   3 H2O + 3 NADP + H2S ⇌ 3 NADPH + 3 H+ + Sulfite  (cytosol)
   Genes: PSCI_RS21770

4. adenosine 3',5'-bisphosphate,sulfite:oxidized-thioredoxin oxidoreductase (3'-phosphoadenosine-5'-phosphosulfate -forming), EC 1.8.4.8
   3-phosphoadenylylsulfate + trdrd → Adenosine 3-5-bisphosphate + H+ + Sulfite + trdox  (cytosol)
   Genes: PSCI_RS24310

5. FMNH2-dependent monooxygenase (methanesulfonate), EC 1.14.14.34
   O2 + FMNH2 + methanesulfonate → H2O + FMN + Formaldehyde + H+ + Sulfite  (cytosol)
   Genes: PSCI_RS12460 and PSCI_RS12485 and PSCI_RS18300 and PSCI_RS12425 and PSCI_RS12500 and PSCI_RS18920 and PSCI_RS01375 and PSCI_RS25170 and PSCI_RS07020 and PSCI_RS04380

Genes: PSCI_RS24310, PSCI_RS06325, PSCI_RS12460, PSCI_RS12485, PSCI_RS18300, PSCI_RS12425, PSCI_RS12500, PSCI_RS18920, PSCI_RS01375, PSCI_RS25170, PSCI_RS07020, PSCI_RS04380, PSCI_RS21770